Organism: Candidatus Chromulinivorax destructor SeV1, genome GCF_003366055.1 (Other_Bacteria); 1 of 15 orthologous groups of one pathway present.

- FabD, Malonyl CoA-acyl carrier protein transacylase (COG0331; EC 2.3.1.39): C0J27_RS00850 (WP_115585315.1, 367 aa)
Not found in this genome: AccA (COG0825), AccB (COG0511), AccC (COG0439), AccD (COG0777), FabH (COG0332), FabG (COG1028), FabA (COG0764), FabI (COG0623), FabB (COG0304), PaaJ (COG0183), FadB (COG1250), CaiD (COG1024), CaiA (COG1960), AcpP (COG0236)

Pathway or system: Fatty acids biosynthesis.
